DNA replication in Dyella monticola

Class: Genetic information processing. Proteins placed by automatic annotation (unreviewed entries).

Member: ribonucleoside-diphosphate reductase (EC 1.17.4.1). Genes: DWU98_18760 (A0A370WSU4), DWU98_18770 (A0A370WT56)
  a 2'-deoxyribonucleoside 5'-diphosphate + [thioredoxin]-disulfide + H2O = a ribonucleoside 5'-diphosphate + [thioredoxin]-dithiol [RHEA:23252]
